One subsystem of EMBL GEMs Mycobacterium malmesburyense WCM 7299, a genome-scale metabolic model of Mycobacterium malmesburyense WCM 7299: 4 reactions and 2 genes.
The model file names no subsystems; reactions are grouped by the subsystem or pathway that their identifiers have in BiGG, VMH, KEGG or MetaCyc, so a group may be only a fragment of its pathway.

- H2O + 2-Hydroxyhepta-2-4-dienedioate -> 4-Hydroxy-2-ketopimelate in the cytosol. 2hh24dd hydratase, encoded by WP_090340131.1.
- 4-Hydroxy-2-ketopimelate -> Pyruvate + Succinic semialdehyde in the cytosol. 4h2kpi Lyase (EC 4.1.2.52), encoded by WP_090340634.1.
- O2 + 3-4-Dihydroxyphenylacetate -> H+ + 2-Hydroxy-5-carboxymethylmuconate-Semialdehyde in the cytosol. 3 4 dihydroxyphenylacetate 2 3 dioxygenase (EC 1.13.11.15), no gene assigned.
- H2O + NAD+ + 2-Hydroxy-5-carboxymethylmuconate-Semialdehyde -> 2 H+ + NADH + 5-Carboxymethyl-2-hydroxymuconate in the cytosol. 4 carboxy 2 hydroxymuconate 6 semialdehyde dehydrogenase (EC 1.2.1.60), no gene assigned.

Genes: WP_090340131.1, WP_090340634.1

Subsystem: 4 hydroxyphenylacetate catabolism